Flagellar assembly - Pedobacter riviphilus
KEGG pathway prk02040
Organism: Pedobacter riviphilus (Prokaryotes > Bacteria > Bacteroidota > Pedobacter)
Derived from the reference map by orthology, which does not show that the pathway is active here.
Class: Cellular Processes > Cell motility

Genes
* H9N25_06445: OmpA family protein [K02557]
* H9N25_17210: OmpA family protein [K02557]
* H9N25_04580: RNA polymerase sigma factor RpoD/SigA [K03086]
* rpoN (H9N25_11530): RNA polymerase factor sigma-54 [K03092]
